AGORA2 Lachnospiraceae nov ERR1022380: Lysine metabolism
Organism: Lachnospiraceae nov ERR1022380
6 reactions and 11 genes.
Reactions are grouped by the subsystem they have in other AGORA2 strains.

reaction | equation | compartment | EC | gene rule | PMID
N-acetyl-L,L-diaminopimelate deacetylase | H2O + N6-Acetyl-LL-2,6-diaminoheptanedioate <-> LL-2,6-Diaminoheptanedioate + Acetate | cytoplasm | 3.5.1.47 | ERR1022380.contigs.RAST.CDS.3089 or ERR1022380.contigs.RAST.CDS.2844 or ERR1022380.contigs.RAST.CDS.4241 or ERR1022380.contigs.RAST.CDS.452 or ERR1022380.contigs.RAST.CDS.343 | -
L,L-diaminopimelate aminotransferase | LL-2,6-Diaminoheptanedioate + 2-Oxoglutarate <-> L-glutamate + H2O + H+ + 2,3,4,5-Tetrahydrodipicolinate | cytoplasm | 2.6.1.83 | ERR1022380.contigs.RAST.CDS.1679 | -
diaminopimelate epimerase | LL-2,6-Diaminoheptanedioate <-> meso-2,6-Diaminoheptanedioate | cytoplasm | 5.1.1.7 | ERR1022380.contigs.RAST.CDS.1922 or ERR1022380.contigs.RAST.CDS.1919 | -
diaminopimelate decarboxylase | meso-2,6-Diaminoheptanedioate + H+ -> CO2 + L-lysine | cytoplasm | 4.1.1.20 | ERR1022380.contigs.RAST.CDS.665 or ERR1022380.contigs.RAST.CDS.3615 | -
lysine decarboxylase | H+ + L-lysine -> 1,5-Diaminopentane + CO2 | cytoplasm | 4.1.1.18 | ERR1022380.contigs.RAST.CDS.1238 | -
L-2-Amino-6-oxopimelate conversion to 2,3,4,5-Tetrahydrodipicolinate (spontaneous) | L-2-Amino-6-oxopimelate -> H2O + H+ + 2,3,4,5-Tetrahydrodipicolinate | cytoplasm | - | - | -